Pathway: Pentose and glucuronate interconversions - Algoriphagus halophilus
KEGG pathway ahap00040
Organism: Algoriphagus halophilus (Prokaryotes > Bacteria > Bacteroidota > Algoriphagus)
The steps and any description are KEGG's general ones. This genome's genes are matched to them by orthology.
Only part of this genome's gene assignments is listed here.
Class: Metabolism > Carbohydrate metabolism

## Reactions
  L-Xylulose <=> L-Lyxose (R01906, EC 5.3.1.-). Catalysed by L-rhamnose isomerase / sugar isomerase: V8V91_09840.
  D-Xylose <=> D-Xylulose (R01432, EC 5.3.1.5). Catalysed by xylose isomerase: xylA (V8V91_00070).
  D-Ribulose 5-phosphate <=> D-Xylulose 5-phosphate (R01529, EC 5.1.3.1). Catalysed by ribulose-phosphate 3-epimerase: rpe (V8V91_00305).
